Organism: Chakrabartyella piscis BP5G, genome GCF_030067835.1 (Clostridia); 7 of 46 orthologous groups of one pathway present.

- Cas3, CRISPR-Cas type I system-associated endonuclease/helicase Cas3 (COG1203): MJY40_RS00800 (WP_317855190.1, 716 aa)
- Cas2, CRISPR/Cas system-associated endoribonuclease Cas2 (COG1343): MJY40_RS00830 (WP_317855196.1, 96 aa)
- Cas4, CRISPR/Cas system-associated exonuclease Cas4, RecB family (COG1468): MJY40_RS00820 (WP_317855194.1, 207 aa), MJY40_RS12445 (WP_317854528.1, 191 aa)
- Cas1, CRISPR-Cas system-associated integrase Cas1 (COG1518): MJY40_RS00825 (WP_317855195.1, 340 aa)
- Cas5, CRISPR/Cas system-associated protein Cas5, RAMP superfamily (COG1688): MJY40_RS00805 (WP_317855191.1, 240 aa)
- Cas7, CRISPR-Cas system type I effector complex subunit Cas7,  RAMP superfamily (COG3649): MJY40_RS00815 (WP_317855193.1, 286 aa)
- Cas8c, CRISPR-Cas system type I-C effector complex large subunit Cas8c (COG5941): MJY40_RS00810 (WP_317855192.1, 604 aa)
Not found in this genome: Csm5 (COG1332), Cmr4 (COG1336), Csm3 (COG1337), Cas10 (COG1353), Cmr1 (COG1367), Csm2 (COG1421), Csx1 (COG1517), Csm4 (COG1567), Cas6 (COG1583), Cmr6 (COG1604), Cmr3 (COG1769), Cas7 (COG1857), Cas3 (COG2254), Cmr5 (COG3337), Csa3 (COG3415), Cas9 (COG3513), Csm6 (COG4006), Cas4 (COG4343), Cas6a (COG5551), Cas10d (COG5930), Cas12a (COG5931), Cas3f (COG5932), Cas5f (COG5933), Cas6e (COG5934), Cas6f (COG5935), Cas7f (COG5936), Cas8a4 (COG5937), Cas8b1 (COG5938), Cas8b2 (COG5939), Cas8b3 (COG5940), Cas8e (COG5942), Cas8f (COG5943), Cas8g1 (COG5944), Csb1gr7 (COG5945), Csb5gr5 (COG5946), Csc1gr5 (COG5947), Csc2gr7 (COG5948), Cse2gr11 (COG5949), Csx10gr5 (COG5950)

Pathway or system: CRISPR-Cas system.
